Organism: Alkalibacter saccharofermentans DSM 14828. Proteins placed by automatic annotation (unreviewed entries).

Member: molybdopterin molybdotransferase (EC 2.10.1.1). Genes: SAMN02746064_00558 (A0A1M4TNG8), SAMN02746064_00559 (A0A1M4TNJ3)
  adenylyl-molybdopterin + molybdate = Mo-molybdopterin + AMP + H(+) [RHEA:35047]
Member: GTP 3',8-cyclase (EC 4.1.99.22). Genes: moaA (SAMN02746064_00560, A0A1M4TNM2)
  GTP + AH2 + S-adenosyl-L-methionine = (8S)-3',8-cyclo-7,8-dihydroguanosine 5'-triphosphate + 5'-deoxyadenosine + L-methionine + A + H(+) [RHEA:49576]
Member: cyclic pyranopterin monophosphate synthase (EC 4.6.1.17). Genes: moaC (SAMN02746064_00561, A0A1M4TNR7)
  (8S)-3',8-cyclo-7,8-dihydroguanosine 5'-triphosphate = cyclic pyranopterin phosphate + diphosphate [RHEA:49580]
Other members. Genes: SAMN02746064_00553 (A0A1M4TN14)

Pathway: molybdopterin biosynthesis (cofactor biosynthesis) in Alkalibacter saccharofermentans DSM 14828.
